Pantothenate/CoA biosynthesis in Telmatocola sphagniphila SP2T

Genome GCF_018398935.1 (Planctomycetota); 7 of 13 orthologous groups present.

- PanB, Ketopantoate hydroxymethyltransferase (COG0413; EC 2.1.2.11): KIH39_RS16855 (WP_315852389.1, 269 aa)
  (6R)-5,10-methylene-5,6,7,8-tetrahydrofolate + 3-methyl-2-oxobutanoate + H2O = 2-dehydropantoate + (6S)-5,6,7,8-tetrahydrofolate
- PanD, Aspartate 1-decarboxylase (COG0853; EC 4.1.1.11): KIH39_RS23935 (WP_213496225.1, 117 aa)
  L-aspartate + H(+) = beta-alanine + CO2
- GadA, Aspartate 1-decarboxylase (COG0076; EC 4.1.1.11): KIH39_RS04315 (WP_213498038.1, 447 aa), KIH39_RS17370 (WP_213494487.1, 488 aa)
  L-aspartate + H(+) = beta-alanine + CO2
- PanC, Pantothenate synthetase (pantoate--beta-alanine ligase, AMP-forming) (COG0414; EC 6.3.2.1): KIH39_RS02805 (WP_213497758.1, 282 aa)
  (R)-pantoate + beta-alanine + ATP = (R)-pantothenate + AMP + diphosphate + H(+)
- CoaBC, Phosphopantothenoylcysteine synthetase (COG0452; EC 4.1.1.36;EC 6.3.2.5): KIH39_RS05730 (WP_213498302.1, 190 aa), KIH39_RS22200 (WP_213495501.1, 221 aa)
  N-[(R)-4-phosphopantothenoyl]-L-cysteine + H(+) = (R)-4'-phosphopantetheine + CO2; (R)-4'-phosphopantothenate + L-cysteine + CTP = N-[(R)-4-phosphopantothenoyl]-L-cysteine + CMP + diphosphate + H(+)
- CoaD, Phosphopantetheine adenylyltransferase (COG0669; EC 2.7.7.3): KIH39_RS18760 (WP_213494760.1, 169 aa)
  (R)-4'-phosphopantetheine + ATP + H(+) = 3'-dephospho-CoA + diphosphate
- CoaE, Dephospho-CoA kinase (COG0237; EC 2.7.1.24): KIH39_RS16025 (WP_213494227.1, 201 aa)
  3'-dephospho-CoA + ATP = ADP + CoA + H(+)
Not found in this genome: PanE (COG1893), aPPS (COG1701), CoaA (COG1072), PanK (COG5146), PoK (COG1829), CAB4 (COG1019)
